Lipoprotein biosynthesis (signal peptide cleavage) in Secundilactobacillus paracollinoides

Class: Protein modification. Proteins placed by automatic annotation (unreviewed entries).

Other members. Genes: lspA (AYR63_13340, A0A1B2J110)
